Protoporphyrin-IX biosynthesis in Thermus oshimai JL-2

Class: Porphyrin-containing compound metabolism. Proteins placed by automatic annotation (unreviewed entries).

Sub-pathway: 5-aminolevulinate from L-glutamyl-tRNA(Glu)
Step 1 of 2: glutamyl-tRNA reductase (EC 1.2.1.70). Genes: hemA (Theos_0380, K7QY24)
  (S)-4-amino-5-oxopentanoate + tRNA(Glu) + NADP(+) = L-glutamyl-tRNA(Glu) + NADPH + H(+) [RHEA:12344]
Step 2 of 2: glutamate-1-semialdehyde 2,1-aminomutase (EC 5.4.3.8). Genes: hemL (Theos_0944, K7R4X8)
  (S)-4-amino-5-oxopentanoate = 5-aminolevulinate [RHEA:14265]

Sub-pathway: coproporphyrinogen-III from 5-aminolevulinate
Step 1 of 4: porphobilinogen synthase (EC 4.2.1.24). Genes: Theos_0346 (K7QTS4)
  2 5-aminolevulinate = porphobilinogen + 2 H2O + H(+) [RHEA:24064]
Step 3 of 4: uroporphyrinogen-III synthase (EC 4.2.1.75). Genes: Theos_0381 (K7QTU3)
  hydroxymethylbilane = uroporphyrinogen III + H2O [RHEA:18965]
Step 4 of 4: uroporphyrinogen decarboxylase (EC 4.1.1.37). Genes: hemE (Theos_1368, K7QZP7)
  uroporphyrinogen III + 4 H(+) = coproporphyrinogen III + 4 CO2 [RHEA:19865]
